Target: Ago2
Organism: Rattus norvegicus (translated from human by orthology)
Evidence: text mining, prediction, high-throughput screens or automatic expansion of pathway diagrams; not curated as such by hand
Identifier: A0A8I6ANG4

Text-mined or predicted regulation:
Bag3 acts on Ago2 [Sparser; PMID 30154469]
Csk (Tyrosine-protein kinase CSK) acts on Ago2 [REACH; PMID 31981897]
Esr1 induces transcription of Ago2 [ExTRI, PAZAR, DoRothEA confidence D; PMID 18787018]
Transcription factors without a cited paper, each regulates transcription of Ago2: A0A8I5ZMQ8, Foxa1 [ENCODE-proximal, PAZAR, DoRothEA confidence D]; A0A8I5ZPH2, Clock, Foxp2, Hhex, Hsf1, Kdm5b, Nr2f1, Snai2, Srebf2, Tcf3, Zfp263, Zfx [ReMap, DoRothEA confidence D]; A6IHU9, A6KC47, E2f4, Egr1, Ets1, Gata2, Gata3, Hnf4a, Prdm14, Tal1, Tfap2c, Tp53 [PAZAR, DoRothEA confidence D]; A6IXY6, Rad21 [ENCODE-proximal]